MapMan bin: DNA damage response > homologous recombination repair (HR) > repair factor (MDC1)
Species: Asparagus officinalis
Database: MapMan bin assignment (PLAZA 5.0)
Identifier: 14.3.5
Parent bin: DNA damage response > homologous recombination repair (HR)

Genes assigned to this bin (3):
- evm.TU.AsparagusV1_02.2045.V1.1
- evm.TU.AsparagusV1_05.115.V1.1
- evm.TU.AsparagusV1_08.3111.V1.1
